Organism: Chondrus crispus
Source: MapMan bin assignment (Mercator4 X4, Ensembl Plants 39)

Acetolactate synthase complex (2):
ilvB, ilvH

Reductoisomerase (1):
CHC_T00008929001

Dehydratase (1):
CHC_T00009385001

Valine/leucine/isoleucine aminotransferase (1):
CHC_T00003864001

Leucine (3):
CHC_T00009087001, CHC_T00009184001, CHC_T00009551001

MapMan bin: Amino acid metabolism > biosynthesis > pyruvate family > pyruvate-derived amino acids
Identifier: 4.1.3.2
Parent bin: Amino acid metabolism > biosynthesis > pyruvate family
Child terms with annotated genes: Amino acid metabolism > biosynthesis > pyruvate family > pyruvate-derived amino acids > acetolactate synthase complex (2); Amino acid metabolism > biosynthesis > pyruvate family > pyruvate-derived amino acids > ketol-acid reductoisomerase (1); Amino acid metabolism > biosynthesis > pyruvate family > pyruvate-derived amino acids > dihydroxy-acid dehydratase (1); Amino acid metabolism > biosynthesis > pyruvate family > pyruvate-derived amino acids > valine/leucine/isoleucine aminotransferase (1); Amino acid metabolism > biosynthesis > pyruvate family > pyruvate-derived amino acids > leucine (3)
